Clusters of the STRING functional association network
Organism: Klebsiella oxytoca
Each line gives the genes, then the name.

AKL38231.1, AKL38232.1, AKL38233.1, AKL38234.1, oxyR_2-2 -> Propionate catabolic process, 2-methylcitrate cycle, and Citrate transporter
ypdC_3, rhaR_3, rhaS, AKL33780.1, AKL33781.1, soxS_1, AKL34296.1, AKL34369.1, AKL34377.1, araC_2, AKL35427.1, AKL36124.1, yneM, ftrA, AKL36127.1, AKL36137.1, marA_4, marR, marC_3, AKL36189.1, nepI_2, rob_1, marA_3, AKL36377.1, AKL36378.1, rhaS_2, AKL36475.1, AKL36499.1, AKL36500.1, rhaS_2-2, AKL36738.1, AKL36752.1, AKL36890.1, feaR_3, AKL36892.1, yybR, AKL36896.1, AKL36916.1, ynfM_2, AKL37018.1, AKL38903.1, marA_2, AKL37419.1, soxS_4, AKL38029.1, araC, rob_2, araC_4, hxlR, adaA_3, soxS_4-2, AKL38698.1 -> Helix_turn_helix, arabinose operon control protein, and HxlR-like helix-turn-helix
ypdC_3, rhaR_3, rhaS, AKL33780.1, AKL33781.1, soxS_1, AKL34296.1, AKL34369.1, AKL34377.1, araC_2, AKL36124.1, yneM, ftrA, AKL36127.1, AKL36137.1, marA_4, marR, marC_3, rob_1, marA_3, AKL36377.1, AKL36378.1, rhaS_2, AKL36475.1, rhaS_2-2, AKL36738.1, AKL36752.1, AKL36916.1, AKL37018.1, AKL38903.1, marA_2, AKL37419.1, soxS_4, araC, rob_2, araC_4, adaA_3, soxS_4-2, AKL38698.1 -> Helix_turn_helix, arabinose operon control protein, and MarR-type HTH domain
ypdC_3, rhaR_3, rhaS, AKL33780.1, AKL33781.1, soxS_1, AKL34296.1, AKL34369.1, AKL34377.1, araC_2, rob_1, marA_3, AKL36377.1, AKL36378.1, rhaS_2, AKL36475.1, rhaS_2-2, AKL36738.1, AKL36752.1, AKL36916.1, AKL37018.1, AKL38903.1, marA_2, AKL37419.1, soxS_4, araC, rob_2, araC_4, adaA_3, soxS_4-2, AKL38698.1 -> Helix_turn_helix, arabinose operon control protein
ypdC_3, rhaR_3, rhaS, AKL34296.1, AKL34369.1, AKL34377.1, araC_2, rob_1, marA_3, rhaS_2, AKL36475.1, rhaS_2-2, AKL36738.1, AKL36752.1, AKL36916.1, AKL37018.1, AKL38903.1, marA_2, AKL37419.1, soxS_4, araC, rob_2, araC_4, adaA_3, soxS_4-2, AKL38698.1 -> Helix_turn_helix, arabinose operon control protein
rhaR_3, rhaS, AKL34296.1, AKL34369.1, araC_2, rob_1, rhaS_2, AKL36475.1, AKL36738.1, AKL36752.1, AKL37018.1, AKL38903.1, marA_2, AKL37419.1, soxS_4, araC, araC_4, adaA_3, soxS_4-2, AKL38698.1 -> Helix_turn_helix, arabinose operon control protein
rhaR_3, rhaS, AKL34296.1, araC_2, rhaS_2, araC, araC_4, adaA_3, soxS_4-2, AKL38698.1 -> AraC-like ligand binding domain, and Helix_turn_helix, arabinose operon control protein
AKL34296.1, rhaS_2, araC_4, adaA_3, AKL38698.1 -> AraC-like ligand binding domain, and Rhamnose metabolism
AKL34369.1, AKL36738.1, AKL36752.1, marA_2, AKL37419.1 -> Bacterial transcription activator, effector binding domain, and Helix_turn_helix, arabinose operon control protein
AKL35427.1, AKL36189.1, nepI_2, AKL36499.1, AKL36500.1, AKL36890.1, feaR_3, AKL36892.1, yybR, AKL36896.1, ynfM_2, AKL38029.1, hxlR -> Mixed, incl. HxlR-like helix-turn-helix, and Triglyceride lipase activity
AKL36890.1, feaR_3, AKL36892.1, yybR, AKL36896.1 -> Mixed, incl. Peptidyl-arginine modification, and HxlR-like helix-turn-helix
AKL35196.1, AKL35990.1, AKL36453.1, AKL36478.1, AKL36823.1, AKL36824.1, yaaA -> Mixed, incl. Uncharacterised MFS-type transporter YbfB, and AraC-like ligand binding domain
rhtB, rhtC_3, AKL33936.1, AKL34003.1, AKL34389.1, argO, AKL34497.1, AKL34498.1, iciA, AKL34585.1, lrp_3, AKL34863.1, AKL34864.1, AKL35096.1, AKL35097.1, rhtC_1, AKL36172.1, AKL36173.1, AKL36308.1, AKL36309.1, ydcR_1, AKL36385.1, AKL38878.1, AKL36487.1, AKL36870.1, leuE, AKL37080.1, rhtA, AKL37379.1, AKL37380.1, gabR_6, rhtB_5, AKL37582.1, AKL37583.1, ybaA, AKL37768.1, norG_2, AKL38343.1, AKL38344.1, AKL38345.1, AKL38361.1, AKL38362.1, AKL38363.1 -> Mixed, incl. LysE type translocator, and Aminotransferase class I and II
rhtB, rhtC_3, AKL34003.1, AKL34389.1, argO, AKL34497.1, AKL34498.1, iciA, AKL34585.1, lrp_3, AKL34863.1, AKL34864.1, rhtC_1, AKL36172.1, AKL36173.1, AKL36308.1, AKL36309.1, ydcR_1, AKL36385.1, AKL38878.1, AKL36487.1, AKL36870.1, leuE, AKL37080.1, AKL37379.1, AKL37380.1, gabR_6, rhtB_5, AKL37582.1, AKL37583.1, AKL38343.1, AKL38344.1, AKL38345.1 -> Mixed, incl. LysE type translocator, and Aminotransferase class I and II
rhtB, rhtC_3, argO, AKL34497.1, AKL34498.1, iciA, AKL34585.1, lrp_3, rhtC_1, AKL36172.1, AKL38878.1, AKL36487.1, AKL36870.1, leuE, rhtB_5, AKL38343.1, AKL38344.1, AKL38345.1 -> LysE type translocator, and Cell surface
rhtB, rhtC_3, AKL34585.1, lrp_3, rhtC_1, AKL36172.1, AKL38878.1, AKL36487.1, rhtB_5, AKL38343.1, AKL38344.1, AKL38345.1 -> LysE type translocator, and Helix_turn_helix ASNC type
rhtB, rhtC_3, rhtC_1, AKL36172.1, AKL38878.1 -> LysE type translocator
AKL34003.1, AKL34389.1, AKL34863.1, AKL34864.1, AKL36308.1, AKL36309.1, AKL37379.1, AKL37380.1, gabR_6, AKL37582.1, AKL37583.1 -> Aminotransferase class I and II, and N-acetyltransferase
AKL34863.1, AKL34864.1, gabR_6, AKL37582.1, AKL37583.1 -> Antioxidant, and Helix_turn_helix gluconate operon transcriptional repressor
AKL33936.1, rhtA, ybaA, AKL37768.1, norG_2 -> Mixed, incl. AsmA-like C-terminal region, and L-threonine transmembrane transporter activity
yjaB_3, yjaB_1, tag, AKL33908.1, AKL34241.1, AKL34242.1, yhbU_3, AKL34244.1, AKL34245.1, AKL35371.1, AKL35415.1, AKL36215.1, AKL36379.1, AKL36380.1, AKL38875.1, maa, AKL37750.1, AKL37982.1, AKL37983.1, AKL37984.1 -> Mixed, incl. Peptidase family U32, and Acetyltransferase (GNAT) family
yjaB_3, yjaB_1, tag, AKL33908.1, AKL35371.1, AKL36215.1, maa, AKL37750.1, AKL37982.1, AKL37983.1, AKL37984.1 -> Mostly uncharacterized, incl. Lactose metabolic process, and Peptidyl-lysine acetylation
yjaB_3, AKL35371.1, AKL36215.1, AKL37982.1, AKL37983.1, AKL37984.1 -> Mixed, incl. Peptidyl-lysine acetylation, and Mycolic acid cyclopropane synthetase
AKL34242.1, yhbU_3, AKL34244.1, AKL34245.1, AKL35415.1 -> Peptidase family U32, and SCP-2 sterol transfer family
hflB, AKL34536.1, amiC, AKL35155.1, AKL38569.1, hflC, hflK, hflX, miaA, AKL38576.1, AKL38577.1, nnrE, queG -> Mixed, incl. Ami_3, and Prohibitin homologues
AKL33706.1, AKL34400.1, AKL34587.1, AKL34588.1, AKL34589.1, AKL34590.1, yqjZ, AKL34592.1, nudK_1, AKL35177.1, glpR_6, nudK_2, AKL35510.1, AKL35750.1, AKL35752.1, AKL35753.1, AKL35966.1, AKL36118.1, sotB, AKL36141.1, yddE_2, ysnE, ttr, efe_1, AKL36179.1, AKL36216.1, AKL36217.1, AKL36235.1, AKL36236.1, AKL36238.1, AKL36296.1, AKL36312.1, AKL36399.1, sinR_1, AKL36401.1, AKL36463.1, AKL36536.1, AKL36537.1, AKL36538.1, AKL36539.1, nthB, nthA, AKL36542.1, AKL36543.1, AKL36544.1, solA, AKL37261.1, AKL37585.1, AKL37751.1, AKL37752.1, AKL37854.1, AKL38366.1, AKL38650.1 -> Mixed, incl. Styrene degradation, and N-acetyltransferase activity
AKL33706.1, AKL34400.1, AKL34587.1, AKL34588.1, AKL34589.1, AKL34590.1, yqjZ, AKL34592.1, nudK_1, AKL35177.1, glpR_6, nudK_2, AKL35510.1, AKL35750.1, AKL35752.1, AKL35753.1, AKL36118.1, ysnE, ttr, efe_1, AKL36179.1, AKL36216.1, AKL36217.1, AKL36296.1, AKL36312.1, AKL36399.1, sinR_1, AKL36401.1, AKL36463.1, AKL36536.1, AKL36537.1, AKL36538.1, AKL36539.1, nthB, nthA, AKL36542.1, AKL36543.1, AKL36544.1, AKL37585.1, AKL37751.1, AKL37752.1, AKL37854.1, AKL38366.1, AKL38650.1 -> Mixed, incl. Styrene degradation, and N-acetyltransferase activity
AKL33706.1, AKL34400.1, AKL34587.1, AKL34588.1, AKL34589.1, AKL34590.1, yqjZ, AKL34592.1, nudK_1, glpR_6, nudK_2, AKL36118.1, ysnE, ttr, AKL36216.1, AKL36217.1, AKL36296.1, AKL36312.1, AKL36399.1, sinR_1, AKL36401.1, AKL36463.1, AKL37854.1, AKL38650.1 -> Mixed, incl. Acetyltransferase (GNAT) domain, and NUDIX domain
AKL33706.1, nudK_1, glpR_6, nudK_2, AKL36118.1, ysnE, ttr, AKL36216.1, AKL36217.1, AKL36312.1, AKL36399.1, sinR_1, AKL36401.1, AKL36463.1, AKL37854.1, AKL38650.1 -> Mixed, incl. Acetyltransferase (GNAT) domain, and NUDIX domain
AKL33706.1, AKL36118.1, ysnE, ttr, AKL36312.1, AKL36399.1, sinR_1, AKL36401.1, AKL36463.1, AKL38650.1 -> Mixed, incl. Acetyltransferase (GNAT) domain, and Acetyltransferase (GNAT) domain
ysnE, ttr, AKL36312.1, AKL36463.1, AKL38650.1 -> Acetyltransferase (GNAT) domain, and Acetyltransferase (GNAT) domain
hflB, hflC, hflK, hflX, miaA, AKL38577.1, nnrE, queG -> Mixed, incl. Prohibitin homologues, and Carbohydrate kinase
nudK_1, glpR_6, nudK_2, AKL36216.1, AKL36217.1, AKL37854.1 -> Mixed, incl. NUDIX domain, and Glyoxalase/Bleomycin resistance protein/Dioxygenase superfamily
AKL34588.1, AKL34589.1, AKL34590.1, yqjZ, AKL34592.1 -> Mixed, incl. Heme catabolic process, and Response to cadmium ion
AKL35510.1, AKL35750.1, AKL35752.1, AKL35753.1, AKL36536.1, AKL36537.1, AKL36538.1, AKL36539.1, nthB, nthA, AKL36542.1, AKL36543.1, AKL36544.1, AKL37585.1, AKL37751.1, AKL37752.1, AKL38366.1 -> Mixed, incl. Styrene degradation, and Gas transport
AKL36536.1, AKL36537.1, AKL36538.1, AKL36539.1, nthB, nthA, AKL36542.1, AKL36543.1, AKL36544.1, AKL37585.1, AKL38366.1 -> Mixed, incl. Styrene degradation, and Gas transport
nthB, nthA, AKL36542.1, AKL37585.1, AKL38366.1 -> Styrene degradation
AKL35510.1, AKL35750.1, AKL35752.1, AKL35753.1, AKL37751.1, AKL37752.1 -> Mixed, incl. peptide-serine-N-acetyltransferase activity, and ABC transporter, phosphonate, periplasmic substrate-binding protein
sotB, AKL36141.1, yddE_2, solA, AKL37261.1 -> Phenazine biosynthesis-like protein, and RmlD substrate binding domain
